Pathway: Galactose metabolism - Pseudomonas fluorescens SBW25
KEGG pathway pfs00052
Organism: Pseudomonas fluorescens SBW25 (Prokaryotes > Bacteria > other Gammaproteobacteria > Pseudomonas)
The steps and any description are KEGG's general ones. This genome's genes are matched to them by orthology.
Class: Metabolism > Carbohydrate metabolism

## Galactonate degradation, De Ley-Doudoroff pathway, galactonate => glycerate-3P (module M00552, complete in this genome)
1. D-Galactonate => 2-Dehydro-3-deoxy-D-galactonate. D-Galactonate <=> 2-Dehydro-3-deoxy-D-galactonate + H2O (R03033, EC 4.2.1.6). Catalysed by galactonate dehydratase: dgoD (PFLU_0032).
2. 2-Dehydro-3-deoxy-D-galactonate => 2-Dehydro-3-deoxy-6-phospho-D-galactonate. ATP + 2-Dehydro-3-deoxy-D-galactonate <=> ADP + 2-Dehydro-3-deoxy-6-phospho-D-galactonate (R03387, EC 2.7.1.58). Catalysed by 2-dehydro-3-deoxygalactonokinase: PFLU_0030.
3. 2-Dehydro-3-deoxy-6-phospho-D-galactonate => D-Glyceraldehyde 3-phosphate. 2-Dehydro-3-deoxy-6-phospho-D-galactonate <=> Pyruvate + D-Glyceraldehyde 3-phosphate (R01064, EC 4.1.2.21). Catalysed by 2-dehydro-3-deoxyphosphogalactonate aldolase: PFLU_0031.
4. D-Glyceraldehyde 3-phosphate => 3-Phospho-D-glyceroyl phosphate. D-Glyceraldehyde 3-phosphate + Orthophosphate + NAD+ <=> 3-Phospho-D-glyceroyl phosphate + NADH + H+ (R01061, EC 1.2.1.12). Catalysed by glyceraldehyde 3-phosphate dehydrogenase (phosphorylating): gap (PFLU_1566), PFLU_4965.
5. 3-Phospho-D-glyceroyl phosphate => 3-Phospho-D-glycerate. ATP + 3-Phospho-D-glycerate <=> ADP + 3-Phospho-D-glyceroyl phosphate (R01512, EC 2.7.2.3). Catalysed by phosphoglycerate kinase: pgk (PFLU_5705).

## Further reactions
  D-Galactose <=> alpha-D-Galactose (R10619, EC 5.1.3.3). Catalysed by aldose 1-epimerase: PFLU_2375, PFLU_3954.
  Galactitol => D-Tagatose. Galactitol + NAD+ <=> D-Tagatose + NADH + H+ (R02928, EC 1.1.1.16). Catalysed by galactitol 2-dehydrogenase / sorbitol dehydrogenase: polS (PFLU_2474).
  alpha-D-Glucose <=> alpha-D-Glucose 6-phosphate. ATP + alpha-D-Glucose <=> ADP + alpha-D-Glucose 6-phosphate (R01786, EC 2.7.1.2). Catalysed by glucokinase: PFLU_4963.
  D-Glucose 1-phosphate <=> UDP-glucose. UTP + D-Glucose 1-phosphate <=> Diphosphate + UDP-glucose (R00289, EC 2.7.7.9). Catalysed by UTP--glucose-1-phosphate uridylyltransferase: PFLU_2985.
  D-Glucose 1-phosphate <=> alpha-D-Glucose 6-phosphate (R00959, EC 5.4.2.2). Catalysed by phosphoglucomutase: PFLU_3157; phosphomannomutase / phosphoglucomutase: PFLU_5986.

## Compounds on the reference map, across all species
UDP-glucose; D-Glucose; UDP-alpha-D-galactose; D-Fructose 6-phosphate; Sucrose; D-Fructose; D-Glucose 1-phosphate; Glycerone phosphate; Glycerol; D-Glyceraldehyde 3-phosphate; D-Galactose; myo-Inositol; D-Mannose; Lactose; alpha-D-Glucose; alpha-D-Galactose 1-phosphate; Raffinose; D-Glyceraldehyde; alpha-D-Glucose 6-phosphate; D-Sorbitol; D-Tagatose; D-Galactonate; alpha-D-Galactose; D-Tagatose 6-phosphate; D-Galactose 6-phosphate; N-Acetyl-D-galactosamine; 2-Dehydro-3-deoxy-D-galactonate; alpha-D-Galactosyl-(1->3)-1D-myo-inositol; 2-Dehydro-3-deoxy-6-phospho-D-galactonate; Stachyose; Galactitol; D-Galactosamine; D-Galactono-1,5-lactone; D-Galactono-1,4-lactone; UDP-alpha-D-galactofuranose; D-Tagatose 1,6-bisphosphate; Lactose 6'-phosphate; Melibiitol; Epimelibiose; 3-beta-D-Galactosyl-sn-glycerol; Melibiose; D-Gal alpha 1->6D-Gal alpha 1->6D-Glucose; Galactan; Galactitol 1-phosphate; N-Acetyl-D-galactosamine 6-phosphate; D-Galactosamine 6-phosphate

## Modules complete in this genome
  Galactonate degradation, De Ley-Doudoroff pathway, galactonate => glycerate-3P (M00552)

## Related pathways
  Glycolysis / Gluconeogenesis; Pentose phosphate pathway; Pentose and glucuronate interconversions; Fructose and mannose metabolism; Amino sugar and nucleotide sugar metabolism
